Fatty acid beta-oxidation in Orbilia oligospora ATCC 24927

Class: Lipid metabolism. Proteins placed by automatic annotation (unreviewed entries).

Member: enoyl-CoA hydratase 2 (EC 4.2.1.119); (3R)-hydroxyacyl-CoA dehydrogenase (EC 1.1.1.n12). Genes: AOL_s00054g29 (G1X585)
  a (3R)-3-hydroxyacyl-CoA = a (2E)-enoyl-CoA + H2O [RHEA:26526]
  a (3R)-3-hydroxyacyl-CoA + NAD(+) = a 3-oxoacyl-CoA + NADH + H(+) [RHEA:32711]
Other members. Genes: AOL_s00215g56 (G1XTC7)
